Proline degradation in Candidatus Bandiella numerosa

Genome GCF_029981845.1 (Alphaproteobacteria); 1 of 2 orthologous groups present.

- AdhE, Succinate-semialdehyde dehydrogenase (COG1012; EC 1.2.1.16): N3Z17_RS02825 (WP_282472496.1, 460 aa)
  (1) succinate semialdehyde + NADP(+) + H2O = succinate + NADPH + 2 H(+). (2) succinate semialdehyde + NAD(+) + H2O = succinate + NADH + 2 H(+)
Not found in this genome: PutA (COG0506)
